S-adenosyl-L-methionine biosynthesis in Peribacillus loiseleuriae

Class: Amino-acid biosynthesis. Proteins placed by automatic annotation (unreviewed entries).

Sub-pathway: S-adenosyl-L-methionine from L-methionine
Step 1 of 1: methionine adenosyltransferase (EC 2.5.1.6). Genes: metK (AC625_20185, A0A0K9GYA1)
  L-methionine + ATP + H2O = S-adenosyl-L-methionine + phosphate + diphosphate [RHEA:21080]
